One subsystem of EMBL GEMs Acinetobacter brisouii CIP 110357, a genome-scale metabolic model of Acinetobacter brisouii CIP 110357: 4 reactions and 4 genes.
The model file names no subsystems; reactions are grouped by the subsystem or pathway that their identifiers have in BiGG, VMH, KEGG or MetaCyc, so a group may be only a fragment of its pathway.

1. R R  butanediol dehydrogenase, EC 1.1.1.4
   Nicotinamide adenine dinucleotide + R R 2 3 Butanediol <=> H+ + Nicotinamide adenine dinucleotide - reduced + R Acetoin  (cytosol)
   Genes: P255_RS07850

2. Acetoin dehydrogenase, EC 1.1.1.303
   Nicotinamide adenine dinucleotide + R Acetoin => H+ + Nicotinamide adenine dinucleotide - reduced + Diacetyl  (cytosol)
   Genes: P255_RS07845

3. Acetoin dehydrogenase
   Nicotinamide adenine dinucleotide phosphate + R Acetoin => H+ + Nicotinamide adenine dinucleotide phosphate - reduced + Diacetyl  (cytosol)
   Genes: P255_RS07845

4. HCO3 equilibration reaction, EC 4.2.1.1
   CO2 + H2O <=> H+ + Bicarbonate  (cytosol)
   Genes: P255_RS04185 or P255_RS11565 (can also be spontaneous)

Genes: P255_RS07845, P255_RS07850, P255_RS04185, P255_RS11565

Subsystem: Butanoate metabolism